Alanine, aspartate and glutamate metabolism - Plecotus auritus (brown big-eared bat)
KEGG pathway pots00250
Organism: Plecotus auritus (brown big-eared bat)
Projected from a reference pathway through KEGG orthologs, so not all of it need apply to this organism.
Only part of this genome's gene assignments is listed here.
Class: Metabolism > Amino acid metabolism

Reactions
* L-Glutamate => 4-Aminobutanoate. L-Glutamate <=> 4-Aminobutanoate + CO2 (R00261, EC 4.1.1.15). Catalysed by glutamate decarboxylase: GAD2 (308247796), GAD1 (308248647).
* L-Glutamate <=> Ammonia + 2-Oxoglutarate. L-Glutamate + NAD+ + H2O <=> 2-Oxoglutarate + Ammonia + NADH + H+ (R00243, EC 1.4.1.3). Catalysed by glutamate dehydrogenase (NAD(P)+): AC0HY7_010182 (308243349), GLUD1 (308257449).
* L-Glutamate <=> Ammonia + 2-Oxoglutarate. L-Glutamate + NADP+ + H2O <=> 2-Oxoglutarate + Ammonia + NADPH + H+ (R00248, EC 1.4.1.3). Catalysed by glutamate dehydrogenase (NAD(P)+): AC0HY7_010182, GLUD1.
* L-Glutamine => Ammonia + L-Glutamate. L-Glutamine + H2O <=> L-Glutamate + Ammonia (R00256, EC 6.3.5.5). Catalysed by carbamoyl-phosphate synthase / aspartate carbamoyltransferase / dihydroorotase: CAD (308256795).
* L-Glutamine => Carbamoyl phosphate. 2 ATP + L-Glutamine + HCO3- + H2O <=> 2 ADP + Orthophosphate + L-Glutamate + Carbamoyl phosphate (R00575, EC 6.3.5.5). Catalysed by carbamoyl-phosphate synthase / aspartate carbamoyltransferase / dihydroorotase: CAD.
* L-Glutamine => 5-Phosphoribosylamine. 5-Phosphoribosylamine + Diphosphate + L-Glutamate <=> L-Glutamine + 5-Phospho-alpha-D-ribose 1-diphosphate + H2O (R01072, EC 2.4.2.14). Catalysed by amidophosphoribosyltransferase: PPAT (308258274).
* L-Alanine => Pyruvate. L-Alanine + Glyoxylate <=> Pyruvate + Glycine (R00369, EC 2.6.1.44). Catalysed by alanine-glyoxylate transaminase / (R)-3-amino-2-methylpropionate-pyruvate transaminase: AGXT2 (308253326); alanine-glyoxylate transaminase / serine-glyoxylate transaminase / serine-pyruvate transaminase: AGXT (308247808).
* L-Aspartate <=> Oxaloacetate. L-Aspartate + 2-Oxoglutarate <=> Oxaloacetate + L-Glutamate (R00355, EC 2.6.1.1). Catalysed by aspartate aminotransferase, mitochondrial: GOT2 (308236314).
* L-Asparagine => L-Aspartate. L-Asparagine + H2O <=> L-Aspartate + Ammonia (R00485, EC 3.5.1.1). Catalysed by L-asparaginase / beta-aspartyl-peptidase: ASRGL1 (308233991).
* L-Aspartate <=> L-Asparagine. ATP + L-Aspartate + L-Glutamine + H2O <=> AMP + Diphosphate + L-Asparagine + L-Glutamate (R00578, EC 6.3.5.4). Catalysed by asparagine synthase (glutamine-hydrolysing): ASNS (308246339).
* L-Aspartate => N6-(1,2-Dicarboxyethyl)-AMP. GTP + IMP + L-Aspartate <=> GDP + Orthophosphate + N6-(1,2-Dicarboxyethyl)-AMP (R01135, EC 6.3.4.4). Catalysed by adenylosuccinate synthase: ADSS2 (308238833), ADSS1 (308242887).
* L-Aspartate => N-Carbamoyl-L-aspartate. Carbamoyl phosphate + L-Aspartate <=> Orthophosphate + N-Carbamoyl-L-aspartate (R01397, EC 2.1.3.2). Catalysed by carbamoyl-phosphate synthase / aspartate carbamoyltransferase / dihydroorotase: CAD.
* L-Aspartate => N-(L-Arginino)succinate. ATP + L-Citrulline + L-Aspartate <=> AMP + Diphosphate + N-(L-Arginino)succinate (R01954, EC 6.3.4.5). Catalysed by argininosuccinate synthase: ASS1 (308248641).
* N-Acetyl-L-aspartate => N-Acetylaspartylglutamate. ATP + N-Acetyl-L-aspartate + L-Glutamate <=> ADP + Orthophosphate + N-Acetylaspartylglutamate (R10678, EC 6.3.2.41, 6.3.2.42). Catalysed by N-acetylaspartylglutamate/N-acetylaspartylglutamylglutamate synthase: RIMKLA (308241607).
* N-Acetylaspartylglutamate => N-Acetyl-L-aspartate. N-Acetylaspartylglutamate + H2O <=> N-Acetyl-L-aspartate + L-Glutamate (R10687, EC 3.4.17.21). Catalysed by glutamate carboxypeptidase II (folate hydrolase 1): FOLH1 (308234810).
* N-Acetylaspartylglutamate => N-Acetylaspartylglutamylglutamate. ATP + N-Acetylaspartylglutamate + L-Glutamate <=> ADP + Orthophosphate + N-Acetylaspartylglutamylglutamate (R10693, EC 6.3.2.42). Catalysed by N-acetylaspartylglutamate/N-acetylaspartylglutamylglutamate synthase: RIMKLA.
* N-Acetylaspartylglutamylglutamate => N-Acetylaspartylglutamate. N-Acetylaspartylglutamylglutamate + H2O <=> N-Acetylaspartylglutamate + L-Glutamate (R10688, EC 3.4.17.21). Catalysed by glutamate carboxypeptidase II (folate hydrolase 1): FOLH1.
